One subsystem of AGORA2 Streptococcus timonensis CSUR P2915, a genome-scale metabolic model of Streptococcus timonensis CSUR P2915, version 2.01: 43 reactions and 25 genes.

- AMP + ATP ⇌ 2 ADP in the cytosol. Adenylate Kinase (EC 2.7.4.3), encoded by BQ2679_RS00425.
- AMP + triphosphate(5-) ⇌ ADP + Diphosphate in the cytosol. adenylate kinase (Inorganic triphosphate) (EC 2.7.4.3), encoded by BQ2679_RS00425.
- ATP → 3,5-cyclic AMP(1-) + Diphosphate in the cytosol. Adenylate Cyclase (EC 4.6.1.1), encoded by BQ2679_RS07315.
- ADPribose + Water → AMP + 2 proton + alpha-D-Ribose 5-phosphate in the cytosol. ADPribose Diphosphatase (EC 3.6.1.13), encoded by BQ2679_RS07475.
- Water + adenosine 3,5-bismonophosphate(4-) → AMP + hydrogenphosphate in the cytosol. 3, 5-Bisphosphate Nucleotidase (EC 3.1.3.7, 3.1.3.97), no gene assigned.
- ATP + Ammonium + UTP → ADP + CTP + 2 proton + hydrogenphosphate in the cytosol. CTP Synthase (NH3) (EC 6.3.4.2), no gene assigned.
- CTP + Reduced thioredoxin → dCTP + Water + Oxidized thioredoxin in the cytosol. ribonucleoside-triphosphate reductase (CTP) (EC 1.17.4.2), encoded by BQ2679_RS00555.
- ATP + Cytidine → ADP + CMP + proton in the cytosol. ATPcytidine 5-Phosphotransferase (EC 2.7.1.213, 2.7.1.48), encoded by BQ2679_RS07535.
- Cytidine + GTP → CMP + GDP + proton in the cytosol. cytidine kinase (GTP) (EC 2.7.1.213, 2.7.1.48), encoded by BQ2679_RS07535.
- Cytidine + ITP(3-) → CMP + proton + IDP(3-) in the cytosol. ITPcytidine 5-phosphotransferase (EC 2.7.4.14), encoded by BQ2679_RS07535.
- Cytidine + UTP → CMP + proton + UDP in the cytosol. UTPcytidine 5-phosphotransferase (EC 2.7.1.48), encoded by BQ2679_RS07535.
- ATP + CMP ⇌ ADP + CDP in the cytosol. Cytidylate Kinase (CMP) (EC 2.7.4.14, 2.7.4.25), encoded by BQ2679_RS09110.
- CDP + Reduced thioredoxin → dCDP + Water + Oxidized thioredoxin in the cytosol. Ribonucleoside-Diphosphate Reductase (CDP) (EC 1.17.4.1), encoded by BQ2679_RS07560 and BQ2679_RS07555 and BQ2679_RS02190.
- ATP + dCMP ⇌ ADP + dCDP in the cytosol. Cytidylate Kinase (dCMP) (EC 2.7.4.13, 2.7.4.14, 2.7.4.25), encoded by BQ2679_RS09110.
- ATP + dGMP ⇌ ADP + dGDP in the cytosol. Deoxyguanylate Kinase (dGMP:ATP) (EC 2.7.4.12, 2.7.4.13, 2.7.4.8), encoded by BQ2679_RS10135.
- ATP + Deoxyuridine → ADP + dUMP + proton in the cytosol. Deoxyuridine Kinase (ATP:Deoxyuridine) (EC 2.7.1.145, 2.7.1.21), encoded by BQ2679_RS07030.
- dUMP + 5,10-Methylenetetrahydrofolate → 7,8-Dihydrofolate + dTMP in the cytosol. Thymidylate Synthase (EC 2.1.1.45), encoded by BQ2679_RS04745.
- ATP + dTMP → ADP + dTDP in the cytosol. DTMP Kinase (EC 2.7.4.12, 2.7.4.13, 2.7.4.9), encoded by BQ2679_RS08290.
- ATP + dTDP ⇌ ADP + dTTP in the cytosol. Nucleoside-Diphosphate Kinase (ATP:dTDP) (EC 2.7.4.6), no gene assigned.
- ATP + dUMP ⇌ ADP + dUDP in the cytosol. ATP:dUMP Phosphotransferase (EC 3.2.1.18), encoded by BQ2679_RS08290.
- Deoxyuridine + hydrogenphosphate ⇌ 2-Deoxy-D-ribose 1-phosphate + uracil in the cytosol. Deoxyuridine Phosphorylase (EC 2.4.2.1, 2.4.2.2, 2.4.2.3, 2.4.2.4), encoded by (BQ2679_RS08520 or BQ2679_RS08530) or BQ2679_RS08485.
- Water + Hypoxanthine + Nicotinamide adenine dinucleotide → proton + Nicotinamide adenine dinucleotide - reduced + Xanthine in the cytosol. hypoxanthine dehydrogenase (EC 1.17.1.4), encoded by BQ2679_RS07385.
- hydrogenphosphate + xanthosine ⇌ alpha-D-Ribose 1-phosphate + Xanthine in the cytosol. Purine-Nucleoside Phosphorylase (Xanthosine) (EC 2.4.2.-, 2.4.2.1), encoded by BQ2679_RS08520 or BQ2679_RS08530.
- Adenosine + hydrogenphosphate ⇌ Adenine + alpha-D-Ribose 1-phosphate in the cytosol. Purine-Nucleoside Phosphorylase (Adenosine) (EC 2.4.2.1), encoded by BQ2679_RS08520 or BQ2679_RS08530.
- GTP + Water → GDP + proton + hydrogenphosphate in the cytosol. nucleoside-triphosphatase (GTP) (EC 3.6.1.15, 3.6.1.5, 3.6.5.1), encoded by BQ2679_RS03380.
- dITP(4-) + Water → 2-deoxyinosine 5-phosphate(2-) + proton + Diphosphate in the cytosol. Nucleoside Triphosphate Pyrophosphorylase (dITP) (EC 3.6.1.-, 3.6.1.66), encoded by BQ2679_RS03540.
- Water + XTP → proton + Diphosphate + Xanthosine 5-phosphate in the cytosol. Nucleoside Triphosphate Pyrophosphorylase (XTP) (EC 3.6.1.19), encoded by BQ2679_RS03540.
- ATP + L-glutamine + Water + Xanthosine 5-phosphate → AMP + L-glutamate + GMP + 2 proton + Diphosphate in the cytosol. GMP Synthase (EC 6.3.5.2), encoded by BQ2679_RS09295 or BQ2679_RS09295.
- ATP + GMP ⇌ ADP + GDP in the cytosol. Guanylate Kinase (GMP:ATP) (EC 2.7.4.8), encoded by BQ2679_RS10135.
- dATP + GMP ⇌ dADP + GDP in the cytosol. guanylate kinase (GMPdATP) (EC 2.7.4.8), encoded by BQ2679_RS10135.
- ATP + dAMP(2-) ⇌ ADP + dADP in the cytosol. ATP:AMP Phosphotransferase Ec:2.7.4.11, encoded by BQ2679_RS00425.
- GMP + 2 proton + Nicotinamide adenine dinucleotide phosphate - reduced → IMP + Nicotinamide adenine dinucleotide phosphate + Ammonium in the cytosol. GMP Reductase (EC 1.7.1.7), encoded by BQ2679_RS07715.
- L-aspartate + GTP + IMP → N6-(1,2-Dicarboxyethyl)-AMP + GDP + 2 proton + hydrogenphosphate in the cytosol. Adenylosuccinate Synthase (EC 6.3.4.4), encoded by BQ2679_RS01080.
- Water + IMP + Nicotinamide adenine dinucleotide → proton + Nicotinamide adenine dinucleotide - reduced + Xanthosine 5-phosphate in the cytosol. IMP Dehydrogenase (EC 1.1.1.205), encoded by BQ2679_RS00895.
- Water + ITP(3-) → proton + IMP + Diphosphate in the cytosol. Nucleoside Triphosphate Pyrophosphorylase (ITP) (EC 3.6.1.-, 3.6.1.8, 3.6.1.9), encoded by BQ2679_RS03540.
- ADP + Reduced thioredoxin → dADP + Water + Oxidized thioredoxin in the cytosol. Ribonucleoside-Diphosphate Reductase (ADP) (EC 1.17.4.1), encoded by BQ2679_RS02190 and BQ2679_RS07560 and BQ2679_RS07555.
- GDP + Reduced thioredoxin → dGDP + Water + Oxidized thioredoxin in the cytosol. Ribonucleoside-Diphosphate Reductase (GDP) (EC 1.17.4.1), encoded by (BQ2679_RS07555 and BQ2679_RS07560 and BQ2679_RS02190) or BQ2679_RS02395.
- Reduced thioredoxin + UDP → dUDP + Water + Oxidized thioredoxin in the cytosol. Ribonucleoside-Diphosphate Reductase (UDP) (EC 1.17.4.1), encoded by BQ2679_RS02190 and BQ2679_RS07560 and BQ2679_RS07555.
- ATP + Reduced thioredoxin → dATP + Water + Oxidized thioredoxin in the cytosol. ribonucleoside-triphosphate reductase (ATP) (EC 1.17.4.2), encoded by BQ2679_RS00555.
- GTP + Reduced thioredoxin → dGTP + Water + Oxidized thioredoxin in the cytosol. ribonucleoside-triphosphate reductase (GTP) (EC 1.17.4.2), encoded by BQ2679_RS00555.
- Reduced thioredoxin + UTP → dUTP + Water + Oxidized thioredoxin in the cytosol. ribonucleoside-triphosphate reductase (UTP) (EC 1.17.4.2), encoded by BQ2679_RS00555.
- ATP + Thymidine → ADP + dTMP + proton in the cytosol. Thymidine Kinase (ATP:Thymidine) (EC 2.7.1.145, 2.7.1.21), encoded by BQ2679_RS07030.
- ATP + UMP ⇌ ADP + UDP in the cytosol. UMP Kinase (EC 2.7.4.14, 2.7.4.22, 2.7.4.4), encoded by BQ2679_RS08265.

Genes: BQ2679_RS00425, BQ2679_RS07315, BQ2679_RS07475, BQ2679_RS01080, BQ2679_RS07535, BQ2679_RS09110, BQ2679_RS10135, BQ2679_RS08290, BQ2679_RS07030, BQ2679_RS08520, BQ2679_RS08530, BQ2679_RS08485, BQ2679_RS07715, BQ2679_RS09295, BQ2679_RS07385, BQ2679_RS00895, BQ2679_RS03380, BQ2679_RS03540, BQ2679_RS02190, BQ2679_RS07560, BQ2679_RS07555, BQ2679_RS02395, BQ2679_RS00555, BQ2679_RS04745, BQ2679_RS08265

Subsystem: Nucleotide interconversion